One subsystem of EMBL GEMs Idiomarina sediminum DSM 21906, a genome-scale metabolic model of Idiomarina sediminum DSM 21906: 4 reactions and 7 genes.
The model file names no subsystems; reactions are grouped by the subsystem or pathway that their identifiers have in BiGG, VMH, KEGG or MetaCyc, so a group may be only a fragment of its pathway.

reaction | equation | compartment | EC | gene rule | PMID
Malic enzyme (NAD) | L-Malate + Nicotinamide adenine dinucleotide => CO2 + Nicotinamide adenine dinucleotide - reduced + Pyruvate | cytosol | 1.1.1.39 | WP_026860539.1 or WP_026860696.1 | -
Inorganic diphosphatase | H2O + Diphosphate => H+ + 2 Phosphate | cytosol | 3.6.1.1 | WP_026860782.1 or WP_034727802.1 or WP_084616758.1 or WP_084616855.1 | -
Inorganic triphosphatase | H2O + Inorganic triphosphate => H+ + Phosphate + Diphosphate | cytosol | 3.6.1.25 | WP_034727802.1 or WP_084616855.1 | -
Phosphoenolpyruvate carboxykinase | ATP + Oxaloacetate => ADP + CO2 + Phosphoenolpyruvate | cytosol | 4.1.1.49 | WP_026861370.1 | -

Genes: WP_026860539.1, WP_026860696.1, WP_026860782.1, WP_034727802.1, WP_084616758.1, WP_084616855.1, WP_026861370.1

Subsystem: Anaplerotic Reactions